EMBL GEMs Clostridium estertheticum subsp estertheticum DSM 8809: Folate Metabolism
Organism: Clostridium estertheticum subsp estertheticum DSM 8809
10 reactions and 7 genes.
The model file names no subsystems; reactions are grouped by the subsystem or pathway that their identifiers have in BiGG, VMH, KEGG or MetaCyc, so a group may be only a fragment of its pathway.

1. Folate reductase (FOLR2), EC 1.5.1.3
   NADPH + Folate -> 7,8-Dihydrofolate + NADP+  (cytosol)
   Genes: LL032_RS17850

2. Formimidoyltransferase cyclodeaminase reversible (FTCD), EC 4.3.1.4
   2 H+ + 5forthf c -> 5,10-Methenyltetrahydrofolate + Ammonium  (cytosol)

3. Methenyltetrahydrofolate cyclohydrolase (MTHFC), EC 3.5.4.9
   H2O + 5,10-Methenyltetrahydrofolate <-> 10-Formyltetrahydrofolate + H+  (cytosol)
   Genes: LL032_RS18435 or LL032_RS16925 or LL032_RS09370

4. Methylenetetrahydrofolate dehydrogenase (NADP) (MTHFD), EC 1.5.1.5
   5,10-Methylenetetrahydrofolate + NADP+ <-> 5,10-Methenyltetrahydrofolate + NADPH  (cytosol)
   Genes: LL032_RS16925

5. Glycolaldehyde dehydrogenase (GCALDD), EC 1.2.1.21
   Glycolaldehyde + H2O + NAD+ -> Glycolate + 2 H+ + NADH  (cytosol)

6. Formimidoyltransferase cyclodeaminase (GLUFORT), EC 4.3.1.4
   L-Glutamate + 5forthf c <-> H+ + 5,6,7,8-Tetrahydrofolate + N-Formimidoyl-L-glutamate  (cytosol)
   Genes: ftcD

7. Formate-tetrahydrofolate ligase (FTHFLi), EC 6.3.4.3
   ATP + Formate + 5,6,7,8-Tetrahydrofolate -> 10-Formyltetrahydrofolate + ADP + Phosphate  (cytosol)
   Genes: LL032_RS16925 or LL032_RS09370

8. 2-amino-4-hydroxy-6-hydroxymethyldihydropteridine diphosphokinase (HPPK)
   ATP + 2 Amino 4 hydroxy 6 hydroxymethyl 7 8 dihydropteridine -> AMP + H+ + 2 Amino 4 hydroxy 6 hydroxymethyl 7 8 dihydropteridine diphosphate  (cytosol)
   Genes: folK

9. Dihydropteroate synthase (FOLD3), EC 2.5.1.15
   4-Aminobenzoate + 2 Amino 4 hydroxy 6 hydroxymethyl 7 8 dihydropteridine diphosphate -> Dihydropteroate + Diphosphate  (cytosol)

10. 5 10 methylenetetrahydrofolatereductase  NADPH (MTHFR3), EC 1.5.1.20
   2 H+ + 5,10-Methylenetetrahydrofolate + NADPH -> 5-Methyltetrahydrofolate + NADP+  (cytosol)
   Genes: LL032_RS12590

Genes: LL032_RS17850, LL032_RS16925, LL032_RS09370, ftcD, folK, LL032_RS18435, LL032_RS12590